Glutathione metabolism in Dendronalium phyllosphericum CENA369

Class: Sulfur metabolism. Proteins placed by automatic annotation (unreviewed entries).

Member: glutathione gamma-glutamate hydrolase (EC 3.4.19.13); gamma-glutamyltransferase (EC 2.3.2.2). Genes: ggt (I8752_32865, A0A8J7LNY3)
  an S-substituted glutathione + H2O = an S-substituted L-cysteinylglycine + L-glutamate [RHEA:59468]
  an N-terminal (5-L-glutamyl)-[peptide] + an alpha-amino acid = 5-L-glutamyl amino acid + an N-terminal L-alpha-aminoacyl-[peptide] [RHEA:23904]
  glutathione + H2O = L-cysteinylglycine + L-glutamate [RHEA:28807]
